Pentose phosphate pathway in Paenibacillus terrigena DSM 21567
Subsystem of EMBL GEMs Paenibacillus terrigena DSM 21567, a genome-scale metabolic model of Paenibacillus terrigena DSM 21567. It holds 12 reactions and 14 genes.
The model file names no subsystems; reactions are grouped by the subsystem or pathway that their identifiers have in BiGG, VMH, KEGG or MetaCyc, so a group may be only a fragment of its pathway.

- 2-Dehydro-3-deoxy-D-gluconate 6-phosphate -> Glyceraldehyde 3-phosphate + Pyruvate in the cytosol. 2-dehydro-3-deoxy-phosphogluconate aldolase (EC 4.1.2.55), encoded by WP_018754631.1 or WP_018757522.1.
- Glyceraldehyde 3-phosphate + Sedoheptulose 7-phosphate <-> D-Erythrose 4-phosphate + D-Fructose 6-phosphate in the cytosol. Transaldolase (EC 2.2.1.2), encoded by WP_018759874.1.
- Sedoheptulose 1,7-bisphosphate <-> Dihydroxyacetone phosphate + D-Erythrose 4-phosphate in the cytosol. Sedoheptulose 1,7-bisphosphate D-glyceraldehyde-3-phosphate-lyase (EC 4.1.2.13), no gene assigned.
- D-Erythrose 4-phosphate + D-Xylulose 5-phosphate <-> D-Fructose 6-phosphate + Glyceraldehyde 3-phosphate in the cytosol. Transketolase (EC 2.2.1.1), encoded by WP_018756404.1.
- Alpha-D-Ribose 5-phosphate + D-Xylulose 5-phosphate <-> Glyceraldehyde 3-phosphate + Sedoheptulose 7-phosphate in the cytosol. Transketolase (EC 2.2.1.1), encoded by WP_018756404.1.
- ATP + Sedoheptulose 7-phosphate -> ADP + H+ + Sedoheptulose 1,7-bisphosphate in the cytosol. Phosphofructokinase (s7p) (EC 2.7.1.11), encoded by WP_018755816.1.
- D-Glucose 6-phosphate + NADP+ <-> 6-phospho-D-glucono-1,5-lactone + H+ + NADPH in the cytosol. Glucose 6-phosphate dehydrogenase (EC 1.1.1.49), encoded by WP_018758944.1.
- 6-phospho-D-glucono-1,5-lactone + H2O -> 6-Phospho-D-gluconate + H+ in the cytosol. 6-phosphogluconolactonase (EC 3.1.1.31), encoded by WP_018757274.1.
- 6-Phospho-D-gluconate + NADP+ -> CO2 + NADPH + D-Ribulose 5-phosphate in the cytosol. Phosphogluconate dehydrogenase (EC 1.1.1.44), encoded by WP_018756597.1 or WP_018757390.1 or WP_018759873.1.
- D-Ribulose 5-phosphate <-> D-Xylulose 5-phosphate in the cytosol. Ribulose 5-phosphate 3-epimerase (EC 5.1.3.1), encoded by WP_018756534.1.
- Alpha-D-Ribose 5-phosphate <-> D-Ribulose 5-phosphate in the cytosol. Ribose-5-phosphate isomerase (EC 5.3.1.6), encoded by WP_018754683.1 or WP_026264148.1.
- D-Glucose 6-phosphate <-> Beta D glucose 6 phosphate in the cytosol. Glucose 6 phosphate isomerase (EC 5.3.1.9), encoded by WP_018756401.1.